EMBL GEMs Micromonospora auratinigra DSM 44815: Amino Acid Metabolism
Organism: Micromonospora auratinigra DSM 44815
5 reactions and 7 genes.
The model file names no subsystems; reactions are grouped by the subsystem or pathway that their identifiers have in BiGG, VMH, KEGG or MetaCyc, so a group may be only a fragment of its pathway.

1. L-alanine dehydrogenase (ALAD_L), EC 1.4.1.1
   L-Alanine + H2O + Nicotinamide adenine dinucleotide => H+ + Nicotinamide adenine dinucleotide - reduced + Ammonium + Pyruvate  (cytosol)
   Genes: WP_091656997.1

2. Phenylacetate-CoA ligase (indoleacetate) (PACCOAL3)
   ATP + Coenzyme A + Indole 3 acetate => AMP + Diphosphate + S-2-(indol-3-yl)acetyl-CoA  (cytosol)
   Genes: WP_091662212.1

3. Pyridoxal-5-phosphate synthase (PLPS)
   Glyceraldehyde 3-phosphate + L-Glutamine + Alpha-D-Ribose 5-phosphate => L-Glutamate + H+ + 3 H2O + Phosphate + Pyridoxal 5'-phosphate  (cytosol)
   Genes: WP_091656410.1 and WP_091656414.1

4. Ornithine transacetylase (ORNTAC), EC 2.3.1.35
   N2-Acetyl-L-ornithine + L-Glutamate <=> N-Acetyl-L-glutamate + Ornithine  (cytosol)
   Genes: WP_091656847.1 or WP_091670030.1

5. PUTA3, EC 1.2.1.88
   L-Glutamate 5-semialdehyde + H2O + Nicotinamide adenine dinucleotide => L-Glutamate + 2 H+ + Nicotinamide adenine dinucleotide - reduced  (cytosol)
   Genes: WP_091666682.1